Biotin biosynthesis in Flavobacterium xueshanense

Class: Cofactor biosynthesis. Proteins placed by automatic annotation (unreviewed entries).

Sub-pathway: 7,8-diaminononanoate from 8-amino-7-oxononanoate (SAM route)
Step 1 of 1: adenosylmethionine--8-amino-7-oxononanoate transaminase (EC 2.6.1.62). Genes: bioA (SAMN04488131_102131, A0A1I2AU54)
  (8S)-8-amino-7-oxononanoate + S-adenosyl-L-methionine = S-adenosyl-4-methylsulfanyl-2-oxobutanoate + (7R,8S)-7,8-diammoniononanoate [RHEA:16861]

Sub-pathway: biotin from 7,8-diaminononanoate
Step 1 of 2: dethiobiotin synthase (EC 6.3.3.3). Genes: bioD (SAMN04488131_102132, A0A1I2AUA6)
  (7R,8S)-7,8-diammoniononanoate + CO2 + ATP = (4R,5S)-dethiobiotin + ADP + phosphate + 3 H(+) [RHEA:15805]
Step 2 of 2: biotin synthase (EC 2.8.1.6). Genes: bioB (SAMN04488131_102124, A0A1I2ATX8)
  (4R,5S)-dethiobiotin + (sulfur carrier)-SH + 2 reduced [2Fe-2S]-[ferredoxin] + 2 S-adenosyl-L-methionine = (sulfur carrier)-H + biotin + 2 5'-deoxyadenosine + 2 L-methionine + 2 oxidized [2Fe-2S]-[ferredoxin] [RHEA:22060]
